Organism: Vaccinium macrocarpon
Source: MapMan bin assignment (PLAZA 5.0)

Genes assigned to this bin (4):
vmacro18032, vmacro01969, vmacro11240, vmacro05126

MapMan bin: Protein homeostasis > ubiquitin-proteasome system > ubiquitin-fold protein conjugation > Cullin-based ubiquitylation complexes > CUL3-BTB E3 ubiquitin ligase complexes > BTB/POZ substrate adaptor activities > substrate adaptor (NPY)
Identifier: 19.2.2.8.2.2.8
Parent bin: Protein homeostasis > ubiquitin-proteasome system > ubiquitin-fold protein conjugation > Cullin-based ubiquitylation complexes > CUL3-BTB E3 ubiquitin ligase complexes > BTB/POZ substrate adaptor activities
